Ubiquinone and other terpenoid-quinone biosynthesis - Shigella sonnei Ss046
KEGG pathway ssn00130
Organism: Shigella sonnei Ss046 (Prokaryotes > Bacteria > Enterobacteria > Shigella)
Genes are placed on KEGG's reference pathway by orthology. The organism may not use every step.
Class: Metabolism > Metabolism of cofactors and vitamins

Ubiquinone (UQ), also called coenzyme Q, and plastoquinone (PQ) are electron carriers in oxidative phosphorylation and photosynthesis, respectively. The quinoid nucleus of ubiquinone is derived from the shikimate pathway; 4-hydroxybenzoate is directly formed from chorismate in bacteria, while it can be formed from either chorismate or tyrosine in yeast. The following biosynthesis of terpenoid moiety involves reactions of prenylation, decarboxylation, and three hydroxylations alternating with three methylations. The order of these reactions are somewhat different between bacteria and yeast. Phylloquinone (vitamin K1), menaquinone (vitamin K2), and tocopherol (vitamin E) are fat-soluble vitamins. Phylloquinone is a compound present in all photosynthetic plants serving as a cofactor for photosystem I-mediated electron transport. Menaquinone is an obligatory component of the electron-transfer pathway in bacteria.

## Menaquinone biosynthesis, chorismate (+ polyprenyl-PP) => menaquinol (module M00116, complete in this genome)
(1) Chorismate <=> Isochorismate (R01717, EC 5.4.4.2). Catalysed by isochorismate synthase: entC (SSON_0544); menaquinone-specific isochorismate synthase: menF (SSON_2326).
(2) Isochorismate => 2-Succinyl-5-enolpyruvyl-6-hydroxy-3-cyclohexene-1-carboxylate. Isochorismate + 2-Oxoglutarate <=> 2-Succinyl-5-enolpyruvyl-6-hydroxy-3-cyclohexene-1-carboxylate + CO2 (R08165, EC 2.2.1.9). Catalysed by 2-succinyl-5-enolpyruvyl-6-hydroxy-3-cyclohexene-1-carboxylate synthase: menD (SSON_2325).
(3) 2-Succinyl-5-enolpyruvyl-6-hydroxy-3-cyclohexene-1-carboxylate => (1R,6R)-6-Hydroxy-2-succinylcyclohexa-2,4-diene-1-carboxylate. 2-Succinyl-5-enolpyruvyl-6-hydroxy-3-cyclohexene-1-carboxylate <=> (1R,6R)-6-Hydroxy-2-succinylcyclohexa-2,4-diene-1-carboxylate + Pyruvate (R08166, EC 4.2.99.20). Catalysed by 2-succinyl-6-hydroxy-2,4-cyclohexadiene-1-carboxylate synthase: yfbB (SSON_2324).
(4) (1R,6R)-6-Hydroxy-2-succinylcyclohexa-2,4-diene-1-carboxylate => 2-Succinylbenzoate. 2-Succinylbenzoate + H2O <=> (1R,6R)-6-Hydroxy-2-succinylcyclohexa-2,4-diene-1-carboxylate (R04031, EC 4.2.1.113). Catalysed by o-succinylbenzoate synthase: menC (SSON_2322).
(5) 2-Succinylbenzoate => 2-Succinylbenzoyl-CoA. ATP + 2-Succinylbenzoate + CoA <=> AMP + Diphosphate + 2-Succinylbenzoyl-CoA (R04030, EC 6.2.1.26). Catalysed by o-succinylbenzoate---CoA ligase: menE (SSON_2321).
(6) 2-Succinylbenzoyl-CoA <=> 1,4-Dihydroxy-2-naphthoyl-CoA. 2-Succinylbenzoyl-CoA <=> 1,4-Dihydroxy-2-naphthoyl-CoA + H2O (R07263, EC 4.1.3.36). Catalysed by naphthoate synthase: menB (SSON_2323).
(7) 1,4-Dihydroxy-2-naphthoyl-CoA => 1,4-Dihydroxy-2-naphthoate. 1,4-Dihydroxy-2-naphthoyl-CoA + H2O <=> 1,4-Dihydroxy-2-naphthoate + CoA (R07262, EC 3.1.2.28). Catalysed by 1,4-dihydroxy-2-naphthoyl-CoA hydrolase: SSON_1470.
(8) 1,4-Dihydroxy-2-naphthoate + all-trans-Polyprenyl diphosphate => Demethylmenaquinol. all-trans-Polyprenyl diphosphate + 1,4-Dihydroxy-2-naphthoate <=> Demethylmenaquinol + Diphosphate + CO2 (R10757, EC 2.5.1.74). Catalysed by 1,4-dihydroxy-2-naphthoate polyprenyltransferase: menA (SSON_4099).
(9) Demethylmenaquinol => Menaquinol. Demethylmenaquinol + S-Adenosyl-L-methionine <=> Menaquinol + S-Adenosyl-L-homocysteine (R09736, EC 2.1.1.163). Catalysed by demethylmenaquinone methyltransferase / 2-methoxy-6-polyprenyl-1,4-benzoquinol methylase: ubiE (SSON_4008).

## Ubiquinone biosynthesis, prokaryotes, chorismate (+ polyprenyl-PP) => ubiquinol (module M00117, complete in this genome)
(1) Chorismate <=> 4-Hydroxybenzoate. 4-Hydroxybenzoate + Pyruvate <=> Chorismate (R01302, EC 4.1.3.40). Catalysed by chorismate lyase: ubiC (SSON_4219).
(2) 4-Hydroxybenzoate + all-trans-Polyprenyl diphosphate => 4-Hydroxy-3-polyprenylbenzoate. all-trans-Polyprenyl diphosphate + 4-Hydroxybenzoate <=> 4-Hydroxy-3-polyprenylbenzoate + Diphosphate (R05000, EC 2.5.1.39). Catalysed by 4-hydroxybenzoate polyprenyltransferase: ubiA (SSON_4220).
(3) 4-Hydroxy-3-polyprenylbenzoate => 2-Polyprenylphenol. 2-Polyprenylphenol + CO2 <=> 4-Hydroxy-3-polyprenylbenzoate (R04985, EC 4.1.1.98). Catalysed by 4-hydroxy-3-polyprenylbenzoate decarboxylase: yigC (SSON_4016); flavin prenyltransferase: ubiX (SSON_2369).
(4) 2-Polyprenylphenol => 2-Polyprenyl-6-hydroxyphenol. 2-Polyprenylphenol + NADPH + H+ + Oxygen <=> 2-Polyprenyl-6-hydroxyphenol + NADP+ + H2O (R08768, EC 1.14.13.240). Catalysed by 2-polyprenylphenol 6-hydroxylase: visC (SSON_3059).
(5) 2-Polyprenyl-6-hydroxyphenol => 2-Polyprenyl-6-methoxyphenol. 2-Polyprenyl-6-hydroxyphenol + S-Adenosyl-L-methionine <=> 2-Polyprenyl-6-methoxyphenol + S-Adenosyl-L-homocysteine (R08769, EC 2.1.1.222). Catalysed by 2-polyprenyl-6-hydroxyphenyl methylase / 3-demethylubiquinone-9 3-methyltransferase: ubiG (SSON_2290).
(6) 2-Polyprenyl-6-methoxyphenol => 2-Methoxy-6-all-trans-polyprenyl-1,4-benzoquinol. 2-Polyprenyl-6-methoxyphenol + Oxygen <=> 2-Methoxy-6-all-trans-polyprenyl-1,4-benzoquinol + H2O (R12658, EC 1.14.13.-). Catalysed by 2-octaprenyl-6-methoxyphenol hydroxylase: ubiH (SSON_3060).
(7) 2-Methoxy-6-all-trans-polyprenyl-1,4-benzoquinol => 5-Methoxy-2-methyl-3-(all-trans-polyprenyl)benzene-1,4-diol. S-Adenosyl-L-methionine + 2-Methoxy-6-all-trans-polyprenyl-1,4-benzoquinol <=> S-Adenosyl-L-homocysteine + 5-Methoxy-2-methyl-3-(all-trans-polyprenyl)benzene-1,4-diol (R09737, EC 2.1.1.201). Catalysed by demethylmenaquinone methyltransferase / 2-methoxy-6-polyprenyl-1,4-benzoquinol methylase: ubiE.
(8) 5-Methoxy-2-methyl-3-(all-trans-polyprenyl)benzene-1,4-diol => 3-Demethylubiquinol. 5-Methoxy-2-methyl-3-(all-trans-polyprenyl)benzene-1,4-diol + Reduced acceptor + Oxygen <=> 3-Demethylubiquinol + Acceptor + H2O (R12067, EC 1.14.99.60). Catalysed by 3-demethoxyubiquinol 3-hydroxylase: yleB (SSON_0616).
(9) 3-Demethylubiquinol => Ubiquinol. S-Adenosyl-L-methionine + 3-Demethylubiquinol <=> S-Adenosyl-L-homocysteine + Ubiquinol (R12657, EC 2.1.1.64). Catalysed by 2-polyprenyl-6-hydroxyphenyl methylase / 3-demethylubiquinone-9 3-methyltransferase: ubiG.

## Ubiquinone biosynthesis, O2-independent, prokaryotes, chorismate (+ polyprenyl-PP) => ubiquinol (module M00989, complete in this genome)
(1) Chorismate <=> 4-Hydroxybenzoate. Reaction R01302 (ubiC), as in step 1 of module M00117.
(2) 4-Hydroxybenzoate + all-trans-Polyprenyl diphosphate => 4-Hydroxy-3-polyprenylbenzoate. Reaction R05000 (ubiA), as in step 2 of module M00117.
(3) 4-Hydroxy-3-polyprenylbenzoate => 2-Polyprenylphenol. Reaction R04985 (yigC, ubiX), as in step 3 of module M00117.
(4) 2-Polyprenylphenol => 2-Polyprenyl-6-hydroxyphenol. 2-Polyprenylphenol + Prephenate + Acceptor <=> 2-Polyprenyl-6-hydroxyphenol + Phenylpyruvate + CO2 + Reduced acceptor (R13439, EC 1.97.1.15). Catalysed by 2-(all-trans-polyprenyl)phenol 6-hydroxylase (prephenate) UbiU: yhbU (SSON_3304); 2-(all-trans-polyprenyl)phenol 6-hydroxylase (prephenate) UbiV: yhbV (SSON_3305).
(5) 2-Polyprenyl-6-hydroxyphenol => 2-Polyprenyl-6-methoxyphenol. Reaction R08769 (ubiG), as in step 5 of module M00117.
(6) 2-Polyprenyl-6-methoxyphenol => 2-Methoxy-6-all-trans-polyprenyl-1,4-benzoquinol. 2-Polyprenyl-6-methoxyphenol + Prephenate + Acceptor <=> 2-Methoxy-6-all-trans-polyprenyl-1,4-benzoquinol + Phenylpyruvate + CO2 + Reduced acceptor (R13440, EC 1.97.1.15). Catalysed by 2-(all-trans-polyprenyl)phenol 6-hydroxylase (prephenate) UbiU: yhbU; 2-(all-trans-polyprenyl)phenol 6-hydroxylase (prephenate) UbiV: yhbV.
(7) 2-Methoxy-6-all-trans-polyprenyl-1,4-benzoquinol => 5-Methoxy-2-methyl-3-(all-trans-polyprenyl)benzene-1,4-diol. Reaction R09737 (ubiE), as in step 7 of module M00117.
(8) 5-Methoxy-2-methyl-3-(all-trans-polyprenyl)benzene-1,4-diol => 3-Demethylubiquinol. 5-Methoxy-2-methyl-3-(all-trans-polyprenyl)benzene-1,4-diol + Prephenate + Acceptor <=> 3-Demethylubiquinol + Phenylpyruvate + CO2 + Reduced acceptor (R13441, EC 1.97.1.15). Catalysed by 2-(all-trans-polyprenyl)phenol 6-hydroxylase (prephenate) UbiU: yhbU; 2-(all-trans-polyprenyl)phenol 6-hydroxylase (prephenate) UbiV: yhbV.
(9) 3-Demethylubiquinol => Ubiquinol. Reaction R12657 (ubiG), as in step 9 of module M00117.

## Further reactions
Phylloquinone => Phylloquinol. Phylloquinone + NADH + H+ <=> Phylloquinol + NAD+ (R03816, EC 1.6.5.2). Catalysed by NAD(P)H dehydrogenase (quinone): wrbA (SSON_1014); NAD(P)H dehydrogenase (quinone): ytfG (SSON_4397).
Links 2-Polyprenyl-3-methyl-6-methoxy-1,4-benzoquinone and 2-Polyprenyl-3-methyl-5-hydroxy-6-methoxy-1,4-benzoquinone. 2-Polyprenyl-3-methyl-6-methoxy-1,4-benzoquinone + Reduced acceptor + Oxygen <=> 2-Polyprenyl-3-methyl-5-hydroxy-6-methoxy-1,4-benzoquinone + Acceptor + H2O (R08775, EC 1.14.13.-). Catalysed by 3-demethoxyubiquinol 3-hydroxylase: yleB.
Menaquinone => Menaquinol. Menaquinone + H+ + NADH <=> Menaquinol + NAD+ (R02964, EC 1.6.5.2). Catalysed by NAD(P)H dehydrogenase (quinone): wrbA; NAD(P)H dehydrogenase (quinone): ytfG.
2-Polyprenyl-6-methoxyphenol + Oxygen <=> 2-Polyprenyl-6-methoxy-1,4-benzoquinone + H2O (R08773, EC 1.14.13.-). Catalysed by 2-octaprenyl-6-methoxyphenol hydroxylase: ubiH.
2-Polyprenyl-6-methoxy-1,4-benzoquinone + S-Adenosyl-L-methionine <=> 2-Polyprenyl-3-methyl-6-methoxy-1,4-benzoquinone + S-Adenosyl-L-homocysteine (R08774). Catalysed by demethylmenaquinone methyltransferase / 2-methoxy-6-polyprenyl-1,4-benzoquinol methylase: ubiE.

## Other genes on the map
yhbT (SSON_3303): conserved hypothetical protein [K24843]

## Compounds on the reference map, across all species
L-Tyrosine; 4-Hydroxybenzoate; p-Coumaroyl-CoA; Chorismate; Geranyl diphosphate; Geranylgeranyl diphosphate; Ubiquinol; Ubiquinone; trans-Cinnamate; Homogentisate; 4-Coumarate; Menaquinone; Isochorismate; 3-(4-Hydroxyphenyl)pyruvate; Phylloquinone; alpha-Tocopherol; gamma-Tocopherol; 2-Succinylbenzoate; 4-Hydroxybenzoyl-CoA; 2-Succinylbenzoyl-CoA; Phylloquinol; 1,4-Dihydroxy-2-naphthoate; (R)-3-(4-Hydroxyphenyl)lactate; 4-(beta-D-Glucosyloxy)benzoate; all-trans-Nonaprenyl diphosphate; Phytyl diphosphate; 2-Polyprenylphenol; (1R,6R)-6-Hydroxy-2-succinylcyclohexa-2,4-diene-1-carboxylate; Menaquinol; all-trans-Polyprenyl diphosphate; 4-Hydroxy-3-polyprenylbenzoate; Vitamin K1 epoxide; Spirodilactone; Geranylhydroquinone; 2-Phytyl-1,4-naphthoquinone; delta-Tocopherol; beta-Tocopherol; alpha-Tocotrienol; beta-Tocotrienol; gamma-Tocotrienol; delta-Tocotrienol; 1,4-Dihydroxy-2-naphthoyl-CoA; 2-Methyl-6-phytylquinol; 2,3-Dimethyl-5-phytylquinol; 2-Succinyl-5-enolpyruvyl-6-hydroxy-3-cyclohexene-1-carboxylate; Plastoquinol-9; Futalosine; Dehypoxanthine futalosine; Cyclic dehypoxanthine futalosine; 1,4-Dihydroxy-6-naphthoate; Shikonin; 2-Polyprenyl-6-hydroxyphenol; 2-Polyprenyl-6-methoxyphenol; 3,4-Dihydroxy-5-polyprenylbenzoate; 3-Methoxy-4-hydroxy-5-polyprenylbenzoate; 2-Polyprenyl-3-methyl-6-methoxy-1,4-benzoquinone; 2-Polyprenyl-3-methyl-5-hydroxy-6-methoxy-1,4-benzoquinone; 2-Methyl-6-solanyl-1,4-benzoquinol; Geranyl-hydroxybenzoate; 3''-Hydroxy-geranylhydroquinone; Deoxyshikonin; Dihydroechinofuran; Dihydroshikonofuran; Demethylmenaquinol; 2-Methoxy-6-all-trans-polyprenyl-1,4-benzoquinol; 5-Methoxy-2-methyl-3-(all-trans-polyprenyl)benzene-1,4-diol; 2,3-Epoxymenaquinone; 6-Geranylgeranyl-2-methylbenzene-1,4-diol; 6-Geranylgeranyl-2,3-dimethylbenzene-1,4-diol; 3-[(1-Carboxyvinyl)oxy]benzoate; 6-Amino-6-deoxyfutalosine; Demethylphylloquinol; 3-Demethylubiquinol; 2-Carboxy-1,4-naphthoquinone

## Modules complete in this genome
Menaquinone biosynthesis, chorismate (+ polyprenyl-PP) => menaquinol (M00116)
Ubiquinone biosynthesis, prokaryotes, chorismate (+ polyprenyl-PP) => ubiquinol (M00117)
Ubiquinone biosynthesis, O2-independent, prokaryotes, chorismate (+ polyprenyl-PP) => ubiquinol (M00989)

## Related pathways
Oxidative phosphorylation; Phenylalanine, tyrosine and tryptophan biosynthesis; Terpenoid backbone biosynthesis
